Malonyl-CoA biosynthesis in Niabella ginsenosidivorans

Class: Lipid metabolism. Proteins placed by automatic annotation (unreviewed entries).

Sub-pathway: malonyl-CoA from acetyl-CoA
Step 1 of 1: biotin carboxylase (EC 6.3.4.14). Genes: A8C56_16230 (A0A1A9I6H5)
  N(6)-biotinyl-L-lysyl-[protein] + hydrogencarbonate + ATP = N(6)-carboxybiotinyl-L-lysyl-[protein] + ADP + phosphate + H(+) [RHEA:13501]
Step 1 of 1: acetyl-CoA carboxytransferase (EC 2.1.3.15). Genes: accA (A8C56_08055, A0A1A9I0B6), accD (A8C56_10620, A0A1A9I844)
  N(6)-carboxybiotinyl-L-lysyl-[protein] + acetyl-CoA = N(6)-biotinyl-L-lysyl-[protein] + malonyl-CoA [RHEA:54728]
